Organism: Dioscorea dumetorum
Source: MapMan bin assignment (PLAZA 5.0)

Genes assigned to this bin (1):
- DDU314G0183

MapMan bin: RNA processing > messenger ribonucleoparticle (mRNP) export > TREX/THO mRNP trafficking complex > helicase (UAP56)
Identifier: 16.10.1.3
Parent bin: RNA processing > messenger ribonucleoparticle (mRNP) export > TREX/THO mRNP trafficking complex
